A KEGG organism pathway
Organism: Bradyrhizobium daqingense (Prokaryotes > Bacteria > Alphaproteobacteria > Bradyrhizobium)
Genes are placed on KEGG's reference pathway by orthology. The organism may not use every step.
Only part of this genome's gene assignments is listed here.

## Genes
  secA (LPJ38_06225): preprotein translocase subunit SecA [K03070; EC 7.4.2.8]
  secB (LPJ38_04385): protein-export chaperone SecB [K03071]
  secD (LPJ38_25515): protein translocase subunit SecD [K03072]
  LPJ38_30660: preprotein translocase subunit SecD [K03072]
  secE (LPJ38_28670): preprotein translocase subunit SecE [K03073]
  secF (LPJ38_25510): protein translocase subunit SecF [K03074]
  secG (LPJ38_25805): preprotein translocase subunit SecG [K03075]
  secY (LPJ38_28485): preprotein translocase subunit SecY [K03076]
  ffh (LPJ38_05145): signal recognition particle protein [K03106; EC 3.6.5.4]
  ftsY (LPJ38_05185): signal recognition particle-docking protein FtsY [K03110]
  LPJ38_25570: twin-arginine translocase TatA/TatE family subunit [K03116]
  tatB (LPJ38_25565): Sec-independent protein translocase protein TatB [K03117]
  tatC (LPJ38_25560): twin-arginine translocase subunit TatC [K03118]
  LPJ38_06985: conjugal transfer protein TraG [K03205; EC 7.4.2.8]
  yajC (LPJ38_25520): preprotein translocase subunit YajC [K03210]
  yidC (LPJ38_08125): membrane protein insertase YidC [K03217]
  sctJ (LPJ38_36890): type III secretion inner membrane ring lipoprotein SctJ [K03222]
  sctL (LPJ38_36880): type III secretion system stator protein SctL [K03223]
  sctN (LPJ38_36875): type III secretion system ATPase SctN [K03224; EC 7.4.2.8]
  sctQ (LPJ38_36865): type III secretion system cytoplasmic ring protein SctQ [K03225]
  sctR (LPJ38_36860): type III secretion system export apparatus subunit SctR [K03226]
  LPJ38_36855: flagellar biosynthetic protein FliQ [K03227]
  sctT (LPJ38_36850): type III secretion system export apparatus subunit SctT [K03228]
  LPJ38_36845: EscU/YscU/HrcU family type III secretion system export apparatus switch protein [K03229]
  sctV (LPJ38_36960): type III secretion system export apparatus subunit SctV [K03230]
  LPJ38_33275: HlyD family type I secretion periplasmic adaptor subunit [K11003]
  LPJ38_33280: peptidase domain-containing ABC transporter [K11004]
  LPJ38_18140: TolC family outer membrane protein [K12340]
  LPJ38_24445: TolC family outer membrane protein [K12340]

Name of this pathway: Bacterial secretion system - Bradyrhizobium daqingense
KEGG pathway bdg03070
Class: Environmental Information Processing > Membrane transport

Gram-negative bacteria secrete a wide range of proteins whose functions include biogenesis of organelles, such as pilli and flagella, nutrient acquisition, virulence, and efflux of drugs and other toxins. Six distinct secretion systems have been shown to mediate protein export through the inner and outer membranes of Gram-negative bacteria. These pathways are highly conserved throughout the Gram-negative bacterial species. In Gram-positive bacteria, secreted proteins are commonly translocated across the single membrane by the Sec pathway or the two-arginine (Tat) pathway.
